KDO(2)-lipid A biosynthesis in Desulfovibrio psychrotolerans

Class: Glycolipid biosynthesis. Proteins placed by automatic annotation (unreviewed entries).

Other members. Genes: acpP (DSM19430T_20780, A0A7J0BWP5)
